evm_27.TU.AmTr_v1.0_scaffold00053.9 targets
Amborella trichopoda, PlantRegMap

Method: promoter scan with the factor's binding motif, no further support

Genes with the motif in their promoter (183):
evm_27.TU.AmTr_v1.0_scaffold00001.329, evm_27.TU.AmTr_v1.0_scaffold00001.524, evm_27.TU.AmTr_v1.0_scaffold00002.173, evm_27.TU.AmTr_v1.0_scaffold00002.421, evm_27.TU.AmTr_v1.0_scaffold00002.49, evm_27.TU.AmTr_v1.0_scaffold00002.653, evm_27.TU.AmTr_v1.0_scaffold00003.223, evm_27.TU.AmTr_v1.0_scaffold00003.28, evm_27.TU.AmTr_v1.0_scaffold00003.358, evm_27.TU.AmTr_v1.0_scaffold00004.143, evm_27.TU.AmTr_v1.0_scaffold00004.37, evm_27.TU.AmTr_v1.0_scaffold00005.186, evm_27.TU.AmTr_v1.0_scaffold00007.149, evm_27.TU.AmTr_v1.0_scaffold00007.210, evm_27.TU.AmTr_v1.0_scaffold00007.256, evm_27.TU.AmTr_v1.0_scaffold00007.295, evm_27.TU.AmTr_v1.0_scaffold00007.64, evm_27.TU.AmTr_v1.0_scaffold00008.124, evm_27.TU.AmTr_v1.0_scaffold00009.149, evm_27.TU.AmTr_v1.0_scaffold00009.217, evm_27.TU.AmTr_v1.0_scaffold00010.152, evm_27.TU.AmTr_v1.0_scaffold00011.2, evm_27.TU.AmTr_v1.0_scaffold00011.40, evm_27.TU.AmTr_v1.0_scaffold00011.79, evm_27.TU.AmTr_v1.0_scaffold00012.218,
evm_27.TU.AmTr_v1.0_scaffold00012.223, evm_27.TU.AmTr_v1.0_scaffold00013.243, evm_27.TU.AmTr_v1.0_scaffold00014.118, evm_27.TU.AmTr_v1.0_scaffold00014.125, evm_27.TU.AmTr_v1.0_scaffold00014.35, evm_27.TU.AmTr_v1.0_scaffold00016.319, evm_27.TU.AmTr_v1.0_scaffold00016.375, evm_27.TU.AmTr_v1.0_scaffold00017.22, evm_27.TU.AmTr_v1.0_scaffold00017.264, evm_27.TU.AmTr_v1.0_scaffold00017.278, evm_27.TU.AmTr_v1.0_scaffold00018.106, evm_27.TU.AmTr_v1.0_scaffold00018.123, evm_27.TU.AmTr_v1.0_scaffold00018.46, evm_27.TU.AmTr_v1.0_scaffold00018.54, evm_27.TU.AmTr_v1.0_scaffold00019.108, evm_27.TU.AmTr_v1.0_scaffold00019.156, evm_27.TU.AmTr_v1.0_scaffold00019.157, evm_27.TU.AmTr_v1.0_scaffold00019.22, evm_27.TU.AmTr_v1.0_scaffold00019.386, evm_27.TU.AmTr_v1.0_scaffold00020.112, evm_27.TU.AmTr_v1.0_scaffold00020.117, evm_27.TU.AmTr_v1.0_scaffold00020.119, evm_27.TU.AmTr_v1.0_scaffold00021.106, evm_27.TU.AmTr_v1.0_scaffold00021.195, evm_27.TU.AmTr_v1.0_scaffold00021.299,
evm_27.TU.AmTr_v1.0_scaffold00021.83, evm_27.TU.AmTr_v1.0_scaffold00022.300, evm_27.TU.AmTr_v1.0_scaffold00022.77, evm_27.TU.AmTr_v1.0_scaffold00023.14, evm_27.TU.AmTr_v1.0_scaffold00024.214, evm_27.TU.AmTr_v1.0_scaffold00024.236, evm_27.TU.AmTr_v1.0_scaffold00024.302, evm_27.TU.AmTr_v1.0_scaffold00025.16, evm_27.TU.AmTr_v1.0_scaffold00025.256, evm_27.TU.AmTr_v1.0_scaffold00026.105, evm_27.TU.AmTr_v1.0_scaffold00028.73, evm_27.TU.AmTr_v1.0_scaffold00029.164, evm_27.TU.AmTr_v1.0_scaffold00029.165, evm_27.TU.AmTr_v1.0_scaffold00029.428, evm_27.TU.AmTr_v1.0_scaffold00030.172, evm_27.TU.AmTr_v1.0_scaffold00030.41, evm_27.TU.AmTr_v1.0_scaffold00032.71, evm_27.TU.AmTr_v1.0_scaffold00033.151, evm_27.TU.AmTr_v1.0_scaffold00033.233, evm_27.TU.AmTr_v1.0_scaffold00034.115, evm_27.TU.AmTr_v1.0_scaffold00034.21, evm_27.TU.AmTr_v1.0_scaffold00034.92, evm_27.TU.AmTr_v1.0_scaffold00037.107, evm_27.TU.AmTr_v1.0_scaffold00037.6, evm_27.TU.AmTr_v1.0_scaffold00038.12,
evm_27.TU.AmTr_v1.0_scaffold00039.58, evm_27.TU.AmTr_v1.0_scaffold00040.162, evm_27.TU.AmTr_v1.0_scaffold00040.170, evm_27.TU.AmTr_v1.0_scaffold00040.78, evm_27.TU.AmTr_v1.0_scaffold00041.158, evm_27.TU.AmTr_v1.0_scaffold00041.271, evm_27.TU.AmTr_v1.0_scaffold00043.13, evm_27.TU.AmTr_v1.0_scaffold00044.224, evm_27.TU.AmTr_v1.0_scaffold00045.153, evm_27.TU.AmTr_v1.0_scaffold00045.244, evm_27.TU.AmTr_v1.0_scaffold00046.47, evm_27.TU.AmTr_v1.0_scaffold00047.81, evm_27.TU.AmTr_v1.0_scaffold00047.9, evm_27.TU.AmTr_v1.0_scaffold00048.67, evm_27.TU.AmTr_v1.0_scaffold00049.53, evm_27.TU.AmTr_v1.0_scaffold00050.69, evm_27.TU.AmTr_v1.0_scaffold00052.105, evm_27.TU.AmTr_v1.0_scaffold00053.182, evm_27.TU.AmTr_v1.0_scaffold00055.154, evm_27.TU.AmTr_v1.0_scaffold00056.170, evm_27.TU.AmTr_v1.0_scaffold00056.48, evm_27.TU.AmTr_v1.0_scaffold00057.124, evm_27.TU.AmTr_v1.0_scaffold00057.13, evm_27.TU.AmTr_v1.0_scaffold00057.17, evm_27.TU.AmTr_v1.0_scaffold00057.227,
evm_27.TU.AmTr_v1.0_scaffold00058.215, evm_27.TU.AmTr_v1.0_scaffold00058.227, evm_27.TU.AmTr_v1.0_scaffold00059.12, evm_27.TU.AmTr_v1.0_scaffold00059.145, evm_27.TU.AmTr_v1.0_scaffold00060.128, evm_27.TU.AmTr_v1.0_scaffold00060.158, evm_27.TU.AmTr_v1.0_scaffold00060.77, evm_27.TU.AmTr_v1.0_scaffold00061.167, evm_27.TU.AmTr_v1.0_scaffold00061.242, evm_27.TU.AmTr_v1.0_scaffold00061.95, evm_27.TU.AmTr_v1.0_scaffold00062.143, evm_27.TU.AmTr_v1.0_scaffold00062.176, evm_27.TU.AmTr_v1.0_scaffold00062.186, evm_27.TU.AmTr_v1.0_scaffold00062.79, evm_27.TU.AmTr_v1.0_scaffold00063.1, evm_27.TU.AmTr_v1.0_scaffold00063.33, evm_27.TU.AmTr_v1.0_scaffold00064.19, evm_27.TU.AmTr_v1.0_scaffold00064.83, evm_27.TU.AmTr_v1.0_scaffold00066.81, evm_27.TU.AmTr_v1.0_scaffold00067.220, evm_27.TU.AmTr_v1.0_scaffold00067.73, evm_27.TU.AmTr_v1.0_scaffold00068.175, evm_27.TU.AmTr_v1.0_scaffold00069.33, evm_27.TU.AmTr_v1.0_scaffold00070.91, evm_27.TU.AmTr_v1.0_scaffold00071.101,
evm_27.TU.AmTr_v1.0_scaffold00072.103, evm_27.TU.AmTr_v1.0_scaffold00074.113, evm_27.TU.AmTr_v1.0_scaffold00077.190, evm_27.TU.AmTr_v1.0_scaffold00080.54, evm_27.TU.AmTr_v1.0_scaffold00084.50, evm_27.TU.AmTr_v1.0_scaffold00085.92, evm_27.TU.AmTr_v1.0_scaffold00086.41, evm_27.TU.AmTr_v1.0_scaffold00086.71, evm_27.TU.AmTr_v1.0_scaffold00087.29, evm_27.TU.AmTr_v1.0_scaffold00088.43, evm_27.TU.AmTr_v1.0_scaffold00088.91, evm_27.TU.AmTr_v1.0_scaffold00089.16, evm_27.TU.AmTr_v1.0_scaffold00089.51, evm_27.TU.AmTr_v1.0_scaffold00090.109, evm_27.TU.AmTr_v1.0_scaffold00093.41, evm_27.TU.AmTr_v1.0_scaffold00095.50, evm_27.TU.AmTr_v1.0_scaffold00096.106, evm_27.TU.AmTr_v1.0_scaffold00099.2, evm_27.TU.AmTr_v1.0_scaffold00099.70, evm_27.TU.AmTr_v1.0_scaffold00105.10, evm_27.TU.AmTr_v1.0_scaffold00106.1, evm_27.TU.AmTr_v1.0_scaffold00106.65, evm_27.TU.AmTr_v1.0_scaffold00106.69, evm_27.TU.AmTr_v1.0_scaffold00107.43, evm_27.TU.AmTr_v1.0_scaffold00110.15,
evm_27.TU.AmTr_v1.0_scaffold00110.9, evm_27.TU.AmTr_v1.0_scaffold00114.53, evm_27.TU.AmTr_v1.0_scaffold00114.60, evm_27.TU.AmTr_v1.0_scaffold00114.9, evm_27.TU.AmTr_v1.0_scaffold00116.28, evm_27.TU.AmTr_v1.0_scaffold00116.46, evm_27.TU.AmTr_v1.0_scaffold00117.28, evm_27.TU.AmTr_v1.0_scaffold00117.50, evm_27.TU.AmTr_v1.0_scaffold00118.25, evm_27.TU.AmTr_v1.0_scaffold00120.42, evm_27.TU.AmTr_v1.0_scaffold00122.58, evm_27.TU.AmTr_v1.0_scaffold00130.8, evm_27.TU.AmTr_v1.0_scaffold00131.24, evm_27.TU.AmTr_v1.0_scaffold00133.43, evm_27.TU.AmTr_v1.0_scaffold00135.2, evm_27.TU.AmTr_v1.0_scaffold00137.12, evm_27.TU.AmTr_v1.0_scaffold00141.37, evm_27.TU.AmTr_v1.0_scaffold00142.53, evm_27.TU.AmTr_v1.0_scaffold00144.19, evm_27.TU.AmTr_v1.0_scaffold00147.47, evm_27.TU.AmTr_v1.0_scaffold00155.42, evm_27.TU.AmTr_v1.0_scaffold00156.37, evm_27.TU.AmTr_v1.0_scaffold00162.35, evm_27.TU.AmTr_v1.0_scaffold00169.30, evm_27.TU.AmTr_v1.0_scaffold00190.9,
evm_27.TU.AmTr_v1.0_scaffold00202.16, evm_27.TU.AmTr_v1.0_scaffold00339.2, evm_27.TU.AmTr_v1.0_scaffold00342.2, evm_27.TU.AmTr_v1.0_scaffold00589.2, evm_27.TU.AmTr_v1.0_scaffold00913.2, evm_27.TU.AmTr_v1.0_scaffold01206.1, evm_27.TU.AmTr_v1.0_scaffold03109.1, evm_27.TU.AmTr_v1.0_scaffold04508.1
